A KEGG organism pathway
Organism: Borrelia turicatae (Prokaryotes > Bacteria > Spirochaetota > Borrelia)
The steps and any description are KEGG's general ones. This genome's genes are matched to them by orthology.

Reaction sequence 1 (genes listed for only part of it)
1) alpha-D-Glucose => alpha-D-Glucose 6-phosphate. Reaction R01786 or R02189. No gene is listed for this step.
2) alpha-D-Glucose 6-phosphate <=> D-Glucose 1-phosphate. D-Glucose 1-phosphate <=> alpha-D-Glucose 6-phosphate (R00959, EC 5.4.2.2). Catalysed by phosphoglucomutase: BT0004.
3) D-Glucose 1-phosphate <=> UDP-glucose. UTP + D-Glucose 1-phosphate <=> Diphosphate + UDP-glucose (R00289, EC 2.7.7.9). Catalysed by UTP--glucose-1-phosphate uridylyltransferase: BT0207, BT0003.

Reaction sequence 2 (genes listed for only part of it)
1) D-Fructose 6-phosphate <=> D-Mannose 6-phosphate. D-Mannose 6-phosphate <=> D-Fructose 6-phosphate (R00772, EC 5.3.1.8). Catalysed by mannose-6-phosphate isomerase: BT0407.
2) D-Mannose 6-phosphate <=> D-Mannose 1-phosphate (R01818, EC 5.4.2.8). Catalysed by phosphomannomutase: BT0835.
3) D-Mannose 1-phosphate <=> GDP-mannose. Reaction R00885. No gene is listed for this step.

Further reactions
* UDP-N-acetyl-alpha-D-glucosamine => UDP-N-acetyl-3-(1-carboxyvinyl)-D-glucosamine. Phosphoenolpyruvate + UDP-N-acetyl-alpha-D-glucosamine <=> UDP-N-acetyl-3-(1-carboxyvinyl)-D-glucosamine + Orthophosphate (R00660, EC 2.5.1.7). Catalysed by UDP-N-acetylglucosamine 1-carboxyvinyltransferase: BT0472.
* UDP-N-acetyl-3-(1-carboxyvinyl)-D-glucosamine => UDP-N-acetylmuramate. UDP-N-acetylmuramate + NAD+ <=> UDP-N-acetyl-3-(1-carboxyvinyl)-D-glucosamine + NADH + H+ (R03191, EC 1.3.1.98). Catalysed by UDP-N-acetylmuramate dehydrogenase: BT0598.
* UDP-N-acetyl-3-(1-carboxyvinyl)-D-glucosamine => UDP-N-acetylmuramate. UDP-N-acetylmuramate + NADP+ <=> UDP-N-acetyl-3-(1-carboxyvinyl)-D-glucosamine + NADPH + H+ (R03192, EC 1.3.1.98). Catalysed by UDP-N-acetylmuramate dehydrogenase: BT0598.
* UDP-glucuronate <=> UDP-D-galacturonate (R01385, EC 5.1.3.6). Catalysed by UDP-glucuronate 4-epimerase: BT0444.
* D-Glucosamine 6-phosphate => D-Fructose 6-phosphate. D-Glucosamine 6-phosphate + H2O <=> D-Fructose 6-phosphate + Ammonia (R00765, EC 3.5.99.6). Catalysed by glucosamine-6-phosphate deaminase: BT0152.
* N-Acetyl-D-mannosamine 6-phosphate <=> N-Acetyl-D-glucosamine 6-phosphate. N-Acetyl-D-glucosamine 6-phosphate <=> N-Acetyl-D-mannosamine 6-phosphate (R02087, EC 5.1.3.9). Catalysed by N-acylglucosamine-6-phosphate 2-epimerase: BT0644.
* N-Acetyl-D-glucosamine 6-phosphate => D-Glucosamine 6-phosphate. N-Acetyl-D-glucosamine 6-phosphate + H2O <=> D-Glucosamine 6-phosphate + Acetate (R02059, EC 3.5.1.25). Catalysed by N-acetylglucosamine-6-phosphate deacetylase: BT0151.
* N-Acetyl-D-glucosamine => N-Acetyl-D-glucosamine 6-phosphate. Protein N(pi)-phospho-L-histidine + N-Acetyl-D-glucosamine <=> Protein histidine + N-Acetyl-D-glucosamine 6-phosphate (R05199, EC 2.7.1.193). Catalysed by sugar PTS system EIIA component: BT0559; N-acetylglucosamine PTS system EIICBA or EIICB component: BT0826A.
* Chitobiose => N-Acetyl-D-glucosamine. Chitobiose + H2O <=> 2 N-Acetyl-D-glucosamine (R00022, EC 3.2.1.52). Catalysed by beta-N-acetylhexosaminidase: BT0620, BT0002.
* N-Acetylmuramate => N-Acetylmuramic acid 6-phosphate. N-Acetylmuramate + Protein N(pi)-phospho-L-histidine <=> N-Acetylmuramic acid 6-phosphate + Protein histidine (R08559, EC 2.7.1.192). Catalysed by sugar PTS system EIIA component: BT0559.
* alpha-D-Glucose 6-phosphate <=> beta-D-Fructose 6-phosphate (R02740, EC 5.3.1.9). Catalysed by glucose-6-phosphate isomerase: BT0730.
* alpha-D-Glucose 6-phosphate <=> D-Fructose 6-phosphate (R13199, EC 5.3.1.9). Catalysed by glucose-6-phosphate isomerase: BT0730.
* D-Glucose => alpha-D-Glucose 6-phosphate. Protein N(pi)-phospho-L-histidine + D-Glucose <=> Protein histidine + alpha-D-Glucose 6-phosphate (R02738, EC 2.7.1.199). Catalysed by sugar PTS system EIIA component: BT0559; maltose/glucose PTS system EIICB component: BT0645, BT0116, BT0_B15, BT0_B14.

Name of this pathway: Amino sugar and nucleotide sugar metabolism - Borrelia turicatae
KEGG pathway btu00520
Class: Metabolism > Glycan biosynthesis and metabolism
